Pathway: Pyrimidine metabolism - Brucella sp. 2002734562
KEGG pathway bru00240
Organism: Brucella sp. 2002734562 (Prokaryotes > Bacteria > Alphaproteobacteria > Brucella)
Derived from the reference map by orthology, which does not show that the pathway is active here.
Class: Metabolism > Nucleotide metabolism

Pyrimidine degradation, uracil => beta-alanine, thymine => 3-aminoisobutanoate (module M00046, complete in this genome):
(1) Uracil <=> 5,6-Dihydrouracil. 5,6-Dihydrouracil + NAD+ <=> Uracil + NADH + H+ (R00977, EC 1.3.1.1). Catalysed by dihydropyrimidine dehydrogenase (NAD+) subunit PreT: BFS01_01500; dihydropyrimidine dehydrogenase (NAD+) subunit PreA: BFS01_01495.
(2) 5,6-Dihydrouracil <=> 3-Ureidopropionate. 5,6-Dihydrouracil + H2O <=> 3-Ureidopropionate (R02269, EC 3.5.2.2). Catalysed by dihydropyrimidinase: BFS01_01475.
(3) 3-Ureidopropionate => beta-Alanine. 3-Ureidopropionate + H2O <=> beta-Alanine + CO2 + Ammonia (R00905, EC 3.5.1.6). Catalysed by beta-ureidopropionase / N-carbamoyl-L-amino-acid hydrolase: BFS01_01480.
(4) New starting compound: Thymine <=> (R)-5,6-Dihydrothymine. (R)-5,6-Dihydrothymine + NAD+ <=> Thymine + NADH + H+ (R11026, EC 1.3.1.1). Catalysed by dihydropyrimidine dehydrogenase (NAD+) subunit PreT: BFS01_01500; dihydropyrimidine dehydrogenase (NAD+) subunit PreA: BFS01_01495.
(5) (R)-5,6-Dihydrothymine <=> (R)-3-Ureidoisobutyrate. (R)-5,6-Dihydrothymine + H2O <=> (R)-3-Ureidoisobutyrate (R03055, EC 3.5.2.2). Catalysed by dihydropyrimidinase: BFS01_01475.
(6) (R)-3-Ureidoisobutyrate => (R)-3-Amino-2-methylpropanoate. (R)-3-Ureidoisobutyrate + H2O <=> (R)-3-Amino-2-methylpropanoate + CO2 + Ammonia (R04666, EC 3.5.1.6). Catalysed by beta-ureidopropionase / N-carbamoyl-L-amino-acid hydrolase: BFS01_01480.

Pyrimidine deoxyribonucleotide biosynthesis, UDP => dTTP (module M00938, complete in this genome):
(1) UDP => dUDP. dUDP + Thioredoxin disulfide + H2O <=> Thioredoxin + UDP (R02018, EC 1.17.4.1). Catalysed by ribonucleoside-diphosphate reductase alpha chain: BFS01_05065, BFS01_14545; ribonucleoside-diphosphate reductase beta chain: BFS01_14540.
(2) dUDP <=> dUTP. ATP + dUDP <=> ADP + dUTP (R02331, EC 2.7.4.6). Catalysed by nucleoside-diphosphate kinase: BFS01_03390.
(3) dUTP => dUMP. dUTP + H2O <=> dUMP + Diphosphate (R02100, EC 3.6.1.23). Catalysed by dUTP diphosphatase: BFS01_08055.
(4) dUMP => dTMP. dUMP + 5,10-Methylenetetrahydrofolate <=> Dihydrofolate + dTMP (R02101, EC 2.1.1.45). Catalysed by thymidylate synthase: BFS01_06740.
(5) dTMP => dTDP. ATP + dTMP <=> ADP + dTDP (R02094, EC 2.7.4.9). Catalysed by dTMP kinase: BFS01_04825.
(6) dTDP <=> dTTP. ATP + dTDP <=> ADP + dTTP (R02093, EC 2.7.4.6). Catalysed by nucleoside-diphosphate kinase: BFS01_03390.

Pyrimidine ribonucleotide biosynthesis, UMP => UDP/UTP,CDP/CTP (module M00052, complete in this genome):
(1) UMP <=> UDP. ATP + UMP <=> ADP + UDP (R00158, EC 2.7.4.22). Catalysed by uridylate kinase: BFS01_05630.
(2) UDP <=> UTP. ATP + UDP <=> ADP + UTP (R00156, EC 2.7.4.6). Catalysed by nucleoside-diphosphate kinase: BFS01_03390.
(3) UTP => CTP. ATP + UTP + Ammonia <=> ADP + Orthophosphate + CTP (R00571, EC 6.3.4.2). Catalysed by CTP synthase: BFS01_05515. Alternatively: ATP + UTP + L-Glutamine + H2O <=> ADP + Orthophosphate + CTP + L-Glutamate (R00573, EC 6.3.4.2). Catalysed by CTP synthase: BFS01_05515.
(4) CTP <=> CDP. ATP + CDP <=> ADP + CTP (R00570, EC 2.7.4.6). Catalysed by nucleoside-diphosphate kinase: BFS01_03390.

Deoxyribonucleotide biosynthesis, ADP/GDP/CDP/UDP => dATP/dGTP/dCTP/dUTP (module M00053, complete in this genome):
(1) ADP => dADP. dADP + Thioredoxin disulfide + H2O <=> Thioredoxin + ADP (R02017, EC 1.17.4.1). Catalysed by ribonucleoside-diphosphate reductase alpha chain: BFS01_05065, BFS01_14545; ribonucleoside-diphosphate reductase beta chain: BFS01_14540.
(2) dADP => dATP. ATP + dADP <=> ADP + dATP (R01137, EC 2.7.4.6). Catalysed by nucleoside-diphosphate kinase: BFS01_03390.
(3) New starting compound: GDP => dGDP. dGDP + Thioredoxin disulfide + H2O <=> GDP + Thioredoxin (R02019, EC 1.17.4.1). Catalysed by ribonucleoside-diphosphate reductase alpha chain: BFS01_05065, BFS01_14545; ribonucleoside-diphosphate reductase beta chain: BFS01_14540.
(4) dGDP => dGTP. ATP + dGDP <=> ADP + dGTP (R01857, EC 2.7.4.6). Catalysed by nucleoside-diphosphate kinase: BFS01_03390.
(5) New starting compound: CDP => dCDP. dCDP + Thioredoxin disulfide + H2O <=> Thioredoxin + CDP (R02024, EC 1.17.4.1). Catalysed by ribonucleoside-diphosphate reductase alpha chain: BFS01_05065, BFS01_14545; ribonucleoside-diphosphate reductase beta chain: BFS01_14540.
(6) dCDP <=> dCTP. ATP + dCDP <=> ADP + dCTP (R02326, EC 2.7.4.6). Catalysed by nucleoside-diphosphate kinase: BFS01_03390.
(7) New starting compound: UDP => dUDP. Reaction R02018 (BFS01_05065, BFS01_14545, BFS01_14540), as in step 1 of module M00938.
(8) dUDP <=> dUTP. Reaction R02331 (BFS01_03390), as in step 2 of module M00938.

De novo pyrimidine biosynthesis, glutamine (+ PRPP) => UMP (module M00051, partly present):
(1) L-Glutamine => Carbamoyl phosphate. 2 ATP + L-Glutamine + HCO3- + H2O <=> 2 ADP + Orthophosphate + L-Glutamate + Carbamoyl phosphate (R00575, EC 6.3.5.5). Catalysed by carbamoyl-phosphate synthase large subunit: BFS01_07165; carbamoyl-phosphate synthase small subunit: BFS01_07145.
(2) Carbamoyl phosphate => N-Carbamoyl-L-aspartate. Carbamoyl phosphate + L-Aspartate <=> Orthophosphate + N-Carbamoyl-L-aspartate (R01397, EC 2.1.3.2). Catalysed by aspartate carbamoyltransferase catalytic subunit: BFS01_13410.
(3) N-Carbamoyl-L-aspartate <=> (S)-Dihydroorotate. (S)-Dihydroorotate + H2O <=> N-Carbamoyl-L-aspartate (R01993, EC 3.5.2.3). Catalysed by dihydroorotase: BFS01_03275, BFS01_13405.
(4) (S)-Dihydroorotate <=> Orotate. (S)-Dihydroorotate + Quinone <=> Orotate + Hydroquinone (R01868, EC 1.3.5.2). Catalysed by dihydroorotate dehydrogenase: BFS01_01630.
(5) Orotate + 5-Phospho-alpha-D-ribose 1-diphosphate <=> Orotidine 5'-phosphate. Orotidine 5'-phosphate + Diphosphate <=> Orotate + 5-Phospho-alpha-D-ribose 1-diphosphate (R01870, EC 2.4.2.10). Catalysed by orotate phosphoribosyltransferase: BFS01_03205.
(6) Orotidine 5'-phosphate => UMP. Orotidine 5'-phosphate <=> UMP + CO2 (R00965, EC 4.1.1.23). Catalysed by orotidine-5'-phosphate decarboxylase: BFS01_10145.

Further reactions:
- Uracil => UMP. UMP + Diphosphate <=> Uracil + 5-Phospho-alpha-D-ribose 1-diphosphate (R00966, EC 2.4.2.9). Catalysed by uracil phosphoribosyltransferase: BFS01_15210.
- UMP => Uridine. UMP + H2O <=> Uridine + Orthophosphate (R00963, EC 3.1.3.5). Catalysed by 5'/3'-nucleotidase: BFS01_04300.
- dUMP => dUDP. ATP + dUMP <=> ADP + dUDP (R02098, EC 2.7.4.9). Catalysed by dTMP kinase: BFS01_04825.
- dUMP => Deoxyuridine. dUMP + H2O <=> Deoxyuridine + Orthophosphate (R02102, EC 3.1.3.5, 3.1.3.89). Catalysed by 5'/3'-nucleotidase: BFS01_04300; 5'-nucleotidase: BFS01_03265.
- dTMP => Thymidine. dTMP + H2O <=> Thymidine + Orthophosphate (R01569, EC 3.1.3.5, 3.1.3.89). Catalysed by 5'/3'-nucleotidase: BFS01_04300; 5'-nucleotidase: BFS01_03265.
- dTTP => dTMP. dTTP + H2O <=> dTMP + Diphosphate (R11323, EC 3.6.1.9, 3.6.1.-). Catalysed by nucleoside triphosphate diphosphatase: BFS01_05180; nucleoside triphosphate pyrophosphatase: BFS01_01335, BFS01_09850.
- UTP => UMP. UTP + H2O <=> UMP + Diphosphate (R00662, EC 3.6.1.9, 3.6.1.-). Catalysed by nucleoside triphosphate diphosphatase: BFS01_05180; nucleoside triphosphate pyrophosphatase: BFS01_01335, BFS01_09850.
- CTP => CMP. CTP + H2O <=> CMP + Diphosphate (R00515, EC 3.6.1.9, 3.6.1.-). Catalysed by nucleoside triphosphate diphosphatase: BFS01_05180; nucleoside triphosphate pyrophosphatase: BFS01_01335, BFS01_09850.
- CMP => Cytidine. CMP + H2O <=> Cytidine + Orthophosphate (R00511, EC 3.1.3.5). Catalysed by 5'/3'-nucleotidase: BFS01_04300.
- CMP <=> CDP. ATP + CMP <=> ADP + CDP (R00512, EC 2.7.4.25). Catalysed by CMP/dCMP kinase: BFS01_00115.
- dCMP => Deoxycytidine. dCMP + H2O <=> Deoxycytidine + Orthophosphate (R01664, EC 3.1.3.5, 3.1.3.89). Catalysed by 5'/3'-nucleotidase: BFS01_04300; 5'-nucleotidase: BFS01_03265.
- dCMP <=> dCDP. ATP + dCMP <=> ADP + dCDP (R01665, EC 2.7.4.25). Catalysed by CMP/dCMP kinase: BFS01_00115.
- 2'-Deoxy-5-hydroxymethylcytidine-5'-diphosphate => 2'-Deoxy-5-hydroxymethylcytidine-5'-triphosphate. 2'-Deoxy-5-hydroxymethylcytidine-5'-diphosphate + ATP <=> 2'-Deoxy-5-hydroxymethylcytidine-5'-triphosphate + ADP (R00139, EC 2.7.4.6). Catalysed by nucleoside-diphosphate kinase: BFS01_03390.
- dCTP => dUTP. dCTP + H2O <=> dUTP + Ammonia (R02325, EC 3.5.4.13). Catalysed by dCTP deaminase: BFS01_01605.
- 2',3'-Cyclic UMP => 3'-UMP. 2',3'-Cyclic UMP + H2O <=> 3'-UMP (R03538, EC 3.1.4.16). Catalysed by 2',3'-cyclic-nucleotide 2'-phosphodiesterase: BFS01_08265.
- 3'-UMP => Uridine. 3'-UMP + H2O <=> Uridine + Orthophosphate (R01877, EC 3.1.3.6). Catalysed by 5'/3'-nucleotidase: BFS01_04300.
- 2',3'-Cyclic CMP => 3'-CMP. 2',3'-Cyclic CMP + H2O <=> 3'-CMP (R03929, EC 3.1.4.16). Catalysed by 2',3'-cyclic-nucleotide 2'-phosphodiesterase: BFS01_08265.
- 3'-CMP => Cytidine. 3'-CMP + H2O <=> Cytidine + Orthophosphate (R02370, EC 3.1.3.6). Catalysed by 5'/3'-nucleotidase: BFS01_04300.

Modules complete in this genome:
- Pyrimidine degradation, uracil => beta-alanine, thymine => 3-aminoisobutanoate (M00046)
- Pyrimidine ribonucleotide biosynthesis, UMP => UDP/UTP,CDP/CTP (M00052)
- Deoxyribonucleotide biosynthesis, ADP/GDP/CDP/UDP => dATP/dGTP/dCTP/dUTP (M00053)
- Pyrimidine deoxyribonucleotide biosynthesis, UDP => dTTP (M00938)
